EMBL GEMs Enterococcus malodoratus ATCC 43197: Folate Metabolism
Organism: Enterococcus malodoratus ATCC 43197
8 reactions and 6 genes.
The model file names no subsystems; reactions are grouped by the subsystem or pathway that their identifiers have in BiGG, VMH, KEGG or MetaCyc, so a group may be only a fragment of its pathway.

1. Dihydrofolate reductase (DHFOR2)
   7,8-Dihydrofolate + Nicotinamide adenine dinucleotide phosphate ⇌ Nicotinamide adenine dinucleotide phosphate - reduced + Folate  (cytosol)
   Genes: PGP85_RS03790

2. Formate-tetrahydrofolate ligase (FTHFLi), EC 6.3.4.3
   ATP + Formate + 5,6,7,8-Tetrahydrofolate → 10-Formyltetrahydrofolate + ADP + Phosphate  (cytosol)
   Genes: WP_010739196.1 or PGP85_RS14350

3. Methenyltetrahydrofolate cyclohydrolase (MTHFC), EC 3.5.4.9
   H2O + 5,10-Methenyltetrahydrofolate ⇌ 10-Formyltetrahydrofolate + H+  (cytosol)
   Genes: WP_010739196.1 or PGP85_RS14350

4. Glycolaldehyde dehydrogenase (GCALDD), EC 1.2.1.21
   Glycolaldehyde + H2O + Nicotinamide adenine dinucleotide → Glycolate + 2 H+ + Nicotinamide adenine dinucleotide - reduced  (cytosol)
   Genes: WP_010741818.1

5. Methylenetetrahydrofolate dehydrogenase (NADP) (MTHFD), EC 1.5.1.5
   5,10-Methylenetetrahydrofolate + Nicotinamide adenine dinucleotide phosphate ⇌ 5,10-Methenyltetrahydrofolate + Nicotinamide adenine dinucleotide phosphate - reduced  (cytosol)
   Genes: PGP85_RS14350

6. Tetrahydrofolate aminomethyltransferase (THFAT), EC 2.1.2.10
   H2O + 5,10-Methenyltetrahydrofolate → 5-Formyltetrahydrofolate + H+  (cytosol)
   Genes: glyA

7. Aminomethyltransferase (FOMETRi), EC 2.1.2.10
   5-Formyltetrahydrofolate + H+ → H2O + 5,10-Methenyltetrahydrofolate  (cytosol)
   Genes: PGP85_RS13645

8. 5 formethyltetrahydrofolate cyclo ligase (FTHFCL), EC 6.3.3.2
   5-Formyltetrahydrofolate + ATP → ADP + 5,10-Methenyltetrahydrofolate + Phosphate  (cytosol)
   Genes: PGP85_RS13645

Genes: PGP85_RS03790, PGP85_RS13645, WP_010739196.1, PGP85_RS14350, WP_010741818.1, glyA